Organism: Brenneria salicis ATCC 15712 = DSM 30166. Proteins placed by automatic annotation (unreviewed entries).

Sub-pathway: D-xylulose 5-phosphate from L-arabinose (bacterial route)
Step 1 of 3: L-arabinose isomerase (EC 5.3.1.4). Genes: araA (DES54_1238, A0A366I1W9)
  beta-L-arabinopyranose = L-ribulose [RHEA:14821]
Step 2 of 3: ribulokinase (EC 2.7.1.16). Genes: DES54_1237 (A0A366I1Y5)
  L-ribulose + ATP = L-ribulose 5-phosphate + ADP + H(+) [RHEA:22072]

Pathway: L-arabinose degradation via L-ribulose (carbohydrate degradation) in Brenneria salicis ATCC 15712 = DSM 30166.
